Organism: Lactuca sativa
Source: MapMan bin assignment (PLAZA 5.0)

Channel component (7):
Lsat_1_v5_gn_1_18041, Lsat_1_v5_gn_2_86780, Lsat_1_v5_gn_4_119901, Lsat_1_v5_gn_4_175720, Lsat_1_v5_gn_5_176860, Lsat_1_v5_gn_8_98801, Lsat_1_v5_gn_9_15501

Regulator component MICU (2):
Lsat_1_v5_gn_6_115600, Lsat_1_v5_gn_7_46821

MapMan bin: Solute transport > channels > MCU calcium uniporter complex
Identifier: 24.3.15
Parent bin: Solute transport > channels
Child terms with annotated genes: Solute transport > channels > MCU calcium uniporter complex > channel component MCU (7); Solute transport > channels > MCU calcium uniporter complex > regulator component MICU (2)
